Cell cycle organisation > cell cycle control > regulation > regulatory helicase (RTEL)
Glycine max, MapMan bin assignment (PLAZA 5.0)

Identifier: 13.1.2.6
Parent bin: Cell cycle organisation > cell cycle control > regulation

Genes assigned to this bin (1):
- LOC100792904 (regulator of telomere elongation helicase 1 homolog)
